# Prnd
Organism: Mus musculus (translated from human by orthology)
Identifier: Q9QUG3
Protein name: Prion-like protein doppel

Regulation collected from pathway and interaction resources:
1. Signalling regulators without a cited paper, each acts on Prnd: Rpsa [Ramilowski2015]